Menaquinone biosynthesis in Secundilactobacillus similis DSM 23365 = JCM 2765

Class: Quinol/quinone metabolism. Proteins placed by automatic annotation (unreviewed entries).

Sub-pathway: menaquinol from 1,4-dihydroxy-2-naphthoate
Step 2 of 2: demethylmenaquinone methyltransferase (EC 2.1.1.163). Genes: menG (FD14_GL001551, A0A0R2ETZ1)
  a 2-demethylmenaquinol + S-adenosyl-L-methionine = a menaquinol + S-adenosyl-L-homocysteine + H(+) [RHEA:42640]
